# Carbon fixation in photosynthetic organisms - Quercus lobata (valley oak)
KEGG pathway qlo00710
Organism: Quercus lobata (valley oak) (Eukaryotes > Plants > Eudicots > Beech family)
Derived from the reference map by orthology, which does not show that the pathway is active here.
Only part of this genome's gene assignments is listed here.
Class: Metabolism > Energy metabolism

## C4-dicarboxylic acid cycle, NAD - malic enzyme type (module M00171, complete in this genome)
Step 1: Phosphoenolpyruvate => Oxaloacetate. Orthophosphate + Oxaloacetate <=> H2O + Phosphoenolpyruvate + CO2 (R00345, EC 4.1.1.31). Catalysed by phosphoenolpyruvate carboxylase: 115957493, PPC3 (115957646), PPC4 (115981904).
Step 2: Oxaloacetate <=> L-Aspartate. L-Aspartate + 2-Oxoglutarate <=> Oxaloacetate + L-Glutamate (R00355, EC 2.6.1.1). Catalysed by aspartate aminotransferase, cytoplasmic: 115965143, ASP3 (115971772); aspartate aminotransferase, mitochondrial: 115953758, 115953818, ASP1 (115958618).
Step 3: L-Aspartate <=> Oxaloacetate. Reaction R00355 (115965143, ASP3, 115953758, 115953818, ASP1), as in step 2 of module M00171.
Step 4: Oxaloacetate => (S)-Malate. (S)-Malate + NAD+ <=> Oxaloacetate + NADH + H+ (R00342, EC 1.1.1.37). Catalysed by malate dehydrogenase: 115971289, 115971290, 115986563, 115986564, 115986565, 115986569, 115992354, C-NAD-MDH1 (115994633); malate dehydrogenase: 115956030, MDH (115963820), 115968387, 115995496.
Step 5: (S)-Malate => Pyruvate. (S)-Malate + NAD+ <=> Pyruvate + CO2 + NADH + H+ (R00214, EC 1.1.1.39). Catalysed by malate dehydrogenase (decarboxylating): NAD-ME2 (115958301), NAD-ME1 (115986477).
Step 6: Pyruvate <=> L-Alanine. L-Alanine + 2-Oxoglutarate <=> Pyruvate + L-Glutamate (R00258, EC 2.6.1.2). Catalysed by alanine transaminase: 115991829; glutamate--glyoxylate aminotransferase: AOAT2 (115982489).
Step 7: L-Alanine <=> Pyruvate. Reaction R00258 (115991829, AOAT2), as in step 6 of module M00171.
Step 8: Pyruvate => Phosphoenolpyruvate. ATP + Pyruvate + Orthophosphate <=> AMP + Phosphoenolpyruvate + Diphosphate (R00206, EC 2.7.9.1). Catalysed by pyruvate, orthophosphate dikinase: 115994731, PPDK (115995321).

## C4-dicarboxylic acid cycle, NADP - malic enzyme type (module M00172, complete in this genome)
Step 1: Phosphoenolpyruvate => Oxaloacetate. Reaction R00345 (115957493, PPC3, PPC4), as in step 1 of module M00171.
Step 2: Oxaloacetate => (S)-Malate. (S)-Malate + NADP+ <=> Oxaloacetate + NADPH + H+ (R00343, EC 1.1.1.82). Catalysed by malate dehydrogenase (NADP+): 115957569.
Step 3: (S)-Malate <=> Pyruvate + CO2. (S)-Malate + NADP+ <=> Pyruvate + CO2 + NADPH + H+ (R00216, EC 1.1.1.40). Catalysed by malate dehydrogenase (oxaloacetate-decarboxylating)(NADP+): 115971879, 115975643, NADP-ME4 (115988651).
Step 4: Pyruvate => Phosphoenolpyruvate. Reaction R00206 (115994731, PPDK), as in step 8 of module M00171.

## Reductive pentose phosphate cycle (Calvin cycle) (module M00165, partly present)
Step 1: CO2 + D-Ribulose 1,5-bisphosphate => 3-Phospho-D-glycerate. D-Ribulose 1,5-bisphosphate + CO2 + H2O <=> 2 3-Phospho-D-glycerate (R00024, EC 4.1.1.39). Catalysed by ribulose-bisphosphate carboxylase small chain: 115962089, 115975822.
Step 2: 3-Phospho-D-glycerate => 3-Phospho-D-glyceroyl phosphate. ATP + 3-Phospho-D-glycerate <=> ADP + 3-Phospho-D-glyceroyl phosphate (R01512, EC 2.7.2.3). Catalysed by phosphoglycerate kinase: 115953360, 115967942, 115969526, 115972249, 115986529, 115986530.
Step 3: 3-Phospho-D-glyceroyl phosphate => D-Glyceraldehyde 3-phosphate. D-Glyceraldehyde 3-phosphate + Orthophosphate + NAD+ <=> 3-Phospho-D-glyceroyl phosphate + NADH + H+ (R01061, EC 1.2.1.12). Catalysed by glyceraldehyde 3-phosphate dehydrogenase (phosphorylating): 115960803, 115965423, 115971110, 115976506, 115982308, 115987273. Alternatively: D-Glyceraldehyde 3-phosphate + Orthophosphate + NADP+ <=> 3-Phospho-D-glyceroyl phosphate + NADPH + H+ (R01063, EC 1.2.1.13). Catalysed by glyceraldehyde-3-phosphate dehydrogenase (NADP+) (phosphorylating): GAPB (115974679), 115976310, 115981991.
Step 4: D-Glyceraldehyde 3-phosphate <=> Glycerone phosphate (R01015, EC 5.3.1.1). Catalysed by triosephosphate isomerase (TIM): TPI (115955876), TIM (115968306), 115986841.
Step 5: D-Glyceraldehyde 3-phosphate + Glycerone phosphate => D-Fructose 1,6-bisphosphate. D-Fructose 1,6-bisphosphate <=> Glycerone phosphate + D-Glyceraldehyde 3-phosphate (R01068, EC 4.1.2.13). Catalysed by fructose-bisphosphate aldolase, class I: 115952726, FBA6 (115952809), 115954797, 115969500, PDE345 (115974730).
Step 6: D-Fructose 1,6-bisphosphate => D-Fructose 6-phosphate. D-Fructose 1,6-bisphosphate + H2O <=> D-Fructose 6-phosphate + Orthophosphate (R00762, EC 3.1.3.11). Catalysed by fructose-1,6-bisphosphatase I: 115952862, 115953076, 115966520, 115968084, 115968968, FBP (115975038).
Step 7: D-Fructose 6-phosphate + D-Glyceraldehyde 3-phosphate <=> D-Erythrose 4-phosphate + D-Xylulose 5-phosphate (R01067, EC 2.2.1.1). Catalysed by transketolase: 115955210.
Step 8: D-Erythrose 4-phosphate + Glycerone phosphate => Sedoheptulose 1,7-bisphosphate. Sedoheptulose 1,7-bisphosphate <=> Glycerone phosphate + D-Erythrose 4-phosphate (R01829, EC 4.1.2.13). Catalysed by fructose-bisphosphate aldolase, class I: 115952726, FBA6, 115954797, 115969500, PDE345.
Step 9: From the product of step 7: D-Erythrose 4-phosphate + D-Fructose 6-phosphate => Sedoheptulose 7-phosphate + D-Glyceraldehyde 3-phosphate. Sedoheptulose 7-phosphate + D-Glyceraldehyde 3-phosphate <=> D-Erythrose 4-phosphate + D-Fructose 6-phosphate (R08575, EC 2.2.1.2). Catalysed by transaldolase: 115962235, 115971770, TRA2 (115982023).
Step 10: From the product of step 8: Sedoheptulose 1,7-bisphosphate => Sedoheptulose 7-phosphate. Sedoheptulose 1,7-bisphosphate + H2O <=> Sedoheptulose 7-phosphate + Orthophosphate (R01845, EC 3.1.3.37). Catalysed by sedoheptulose-bisphosphatase: SBPASE (115955092).
Step 11: Sedoheptulose 7-phosphate + D-Glyceraldehyde 3-phosphate <=> D-Ribose 5-phosphate + D-Xylulose 5-phosphate (R01641, EC 2.2.1.1). Catalysed by transketolase: 115955210.
Step 12: D-Ribose 5-phosphate <=> D-Ribulose 5-phosphate (R01056, EC 5.3.1.6). Catalysed by ribose 5-phosphate isomerase A: 115953315, 115974092, EMB3119 (115980040), 115992133.
Step 13: From the product of step 11: D-Xylulose 5-phosphate => D-Ribulose 5-phosphate. D-Ribulose 5-phosphate <=> D-Xylulose 5-phosphate (R01529, EC 5.1.3.1). Catalysed by ribulose-phosphate 3-epimerase: RPE (115963613), 115976463.
Step 14: D-Ribulose 5-phosphate => D-Ribulose 1,5-bisphosphate. ATP + D-Ribulose 5-phosphate <=> ADP + D-Ribulose 1,5-bisphosphate (R01523, EC 2.7.1.19). Catalysed by phosphoribulokinase: PRK (115971443).

## Further reactions
Oxaloacetate => Phosphoenolpyruvate. ATP + Oxaloacetate <=> ADP + Phosphoenolpyruvate + CO2 (R00341, EC 4.1.1.49). Catalysed by phosphoenolpyruvate carboxykinase (ATP): 115971486, 115994354.

## Modules complete in this genome
C4-dicarboxylic acid cycle, phosphoenolpyruvate carboxykinase type (M00170)
C4-dicarboxylic acid cycle, NAD - malic enzyme type (M00171)
C4-dicarboxylic acid cycle, NADP - malic enzyme type (M00172)
CAM (Crassulacean acid metabolism), dark (M00168)
CAM (Crassulacean acid metabolism), light (M00169)
